# External stimuli response > symbiont > symbiosis signalling pathway > NSP1-NSP2 nodulation initiation complex > component NSP2

Organism: Musa acuminata
Source: MapMan bin assignment (PLAZA 5.0)

Genes assigned to this bin (1):
- Ma08_g16560

Identifier: 26.10.1.6.2
Parent bin: External stimuli response > symbiont > symbiosis signalling pathway > NSP1-NSP2 nodulation initiation complex
